Organism: Candida albicans WO-1. Proteins placed by automatic annotation (unreviewed entries).

Other members. Genes: CAWG_02598 (C4YQ44)

Pathway: selenocysteinyl-tRNA(Sec) biosynthesis (aminoacyl-trna biosynthesis) in Candida albicans WO-1.
